Nucleotide interconversion in Lactobacillus intestinalis ERR2221123
Subsystem of AGORA2 Lactobacillus intestinalis ERR2221123, a genome-scale metabolic model of Lactobacillus intestinalis ERR2221123, version 2.01. It holds 52 reactions and 26 genes.
Reactions are grouped by the subsystem they have in other AGORA2 strains.

1. 2,3-Cyclic UMP 3-nucleotidohydrolase, EC 3.1.4.16
   2,3-cyclic UMP(1-) + H2O -> 3-UMP(2-) + H+  (cytoplasm)
   Genes: ERR2221123.contigs.RAST.CDS.1820
   MetaNetX MNXR34

2. 2,3-Cyclic CMP 3-nucleotidohydrolase, EC 3.1.4.16
   2,3-Cyclic CMP + H2O -> 3-cmp + H+  (cytoplasm)
   Genes: ERR2221123.contigs.RAST.CDS.1820
   MetaNetX MNXR35

3. 2,3-Cyclic AMP 3-nucleotidohydrolase, EC 3.1.4.16
   2,3-Cyclic AMP + H2O -> 3-AMP(2-) + H+  (cytoplasm)
   Genes: ERR2221123.contigs.RAST.CDS.1820
   MetaNetX MNXR36

4. 2,3-Cyclic GMP 3-nucleotidohydrolase, EC 3.1.4.16
   2,3-Cyclic GMP + H2O -> 3-GMP + H+  (cytoplasm)
   Genes: ERR2221123.contigs.RAST.CDS.1820
   MetaNetX MNXR37

5. Adenylate Kinase, EC 2.7.4.3
   AMP + ATP <-> 2 ADP  (cytoplasm)
   Genes: ERR2221123.contigs.RAST.CDS.725
   Rhea 12976; KEGG R00127; MetaNetX MNXR95450

6. adenylate kinase (Inorganic triphosphate), EC 2.7.4.3
   AMP + triphosphate(5-) <-> ADP + Diphosphate  (cytoplasm)
   Genes: ERR2221123.contigs.RAST.CDS.725
   MetaNetX MNXR480

7. Adenylate Cyclase, EC 4.6.1.1
   ATP -> 3,5-cyclic AMP(1-) + Diphosphate  (cytoplasm)
   Genes: ERR2221123.contigs.RAST.CDS.1200 or ERR2221123.contigs.RAST.CDS.1200
   Rhea 15392; KEGG R00089; MetaNetX MNXR95444

8. ADPribose Diphosphatase, EC 3.6.1.13
   ADPribose + H2O -> AMP + 2 H+ + alpha-D-Ribose 5-phosphate  (cytoplasm)
   Genes: ERR2221123.contigs.RAST.CDS.187 or ERR2221123.contigs.RAST.CDS.1458 or ERR2221123.contigs.RAST.CDS.1899
   MetaNetX MNXR95480

9. 3, 5-Bisphosphate Nucleotidase, EC 3.1.3.7, 3.1.3.97
   H2O + adenosine 3,5-bismonophosphate(4-) -> AMP + phosphate  (cytoplasm)
   Rhea 10043; KEGG R00188; MetaNetX MNXR96321

10. ATPcytidine 5-Phosphotransferase, EC 2.7.1.213, 2.7.1.48
   ATP + Cytidine -> ADP + CMP + H+  (cytoplasm)
   Genes: ERR2221123.contigs.RAST.CDS.1217
   Rhea 24677; KEGG R00513; MetaNetX MNXR97041

11. cytidine kinase (GTP), EC 2.7.1.213, 2.7.1.48
   Cytidine + GTP -> CMP + GDP + H+  (cytoplasm)
   Genes: ERR2221123.contigs.RAST.CDS.1217
   Rhea 28165; KEGG R00517; MetaNetX MNXR97042

12. ITPcytidine 5-phosphotransferase, EC 2.7.4.14
   Cytidine + ITP(3-) -> CMP + H+ + IDP(3-)  (cytoplasm)
   Genes: ERR2221123.contigs.RAST.CDS.1807
   MetaNetX MNXR73711

13. Cytidylate Kinase (CMP), EC 2.7.4.14, 2.7.4.25
   ATP + CMP <-> ADP + CDP  (cytoplasm)
   Genes: ERR2221123.contigs.RAST.CDS.1807
   Rhea 11603; KEGG R00512; MetaNetX MNXR97047

14. Nucleoside-Diphosphate Kinase (ATP:CDP), EC 2.7.4.6
   ATP + CDP <-> ADP + CTP  (cytoplasm)
   Rhea 25240; KEGG R00570; MetaNetX MNXR101936

15. ribonucleoside-triphosphate reductase (CTP), EC 1.17.4.2
   CTP + Reduced thioredoxin -> dCTP + H2O + Oxidized thioredoxin  (cytoplasm)
   Genes: ERR2221123.contigs.RAST.CDS.1422
   KEGG R02022; MetaNetX MNXR104076

16. Ribonucleoside-Diphosphate Reductase (CDP), EC 1.17.4.1
   CDP + Reduced thioredoxin -> dCDP + H2O + Oxidized thioredoxin  (cytoplasm)
   Genes: ERR2221123.contigs.RAST.CDS.1623 and unknown genes
   KEGG R02024; MetaNetX MNXR104064

17. Cytidylate Kinase (dCMP), EC 2.7.4.13, 2.7.4.14, 2.7.4.25
   ATP + dCMP <-> ADP + dCDP  (cytoplasm)
   Genes: ERR2221123.contigs.RAST.CDS.1807
   Rhea 25097; KEGG R01665; MetaNetX MNXR97053

18. Deoxyuridine Kinase (ATP:Deoxyuridine), EC 2.7.1.145, 2.7.1.21
   ATP + Deoxyuridine -> ADP + dUMP + H+  (cytoplasm)
   Genes: ERR2221123.contigs.RAST.CDS.521
   Rhea 28209; KEGG R02099; MetaNetX MNXR97817

19. Thymidylate Synthase, EC 2.1.1.45
   dUMP + 5,10-Methylenetetrahydrofolate -> 7,8-Dihydrofolate + dTMP  (cytoplasm)
   Genes: ERR2221123.contigs.RAST.CDS.1314
   KEGG R02101; MetaNetX MNXR104889

20. DTMP Kinase, EC 2.7.4.12, 2.7.4.13, 2.7.4.9
   ATP + dTMP -> ADP + dTDP  (cytoplasm)
   Genes: ERR2221123.contigs.RAST.CDS.1087
   Rhea 13520; KEGG R02094; MetaNetX MNXR97804

21. Nucleoside-Diphosphate Kinase (ATP:dTDP), EC 2.7.4.6
   ATP + dTDP <-> ADP + dTTP  (cytoplasm)
   Rhea 27685; KEGG R02093; MetaNetX MNXR101937

22. Inosine hydrolase, EC 3.2.2.8
   H2O + Inosine -> Hypoxanthine + D-ribose  (cytoplasm)
   Genes: ERR2221123.contigs.RAST.CDS.1852 or ERR2221123.contigs.RAST.CDS.1179
   MetaNetX MNXR69281

23. Nucleoside-Diphosphate Kinase (ATP:GDP), EC 2.7.4.6
   ATP + GDP <-> ADP + GTP  (cytoplasm)
   Rhea 27689; KEGG R00330; MetaNetX MNXR96119

24. Nucleoside-Diphosphate Kinase (ATP:UDP), EC 2.7.4.6
   ATP + UDP <-> ADP + UTP  (cytoplasm)
   Rhea 25101; KEGG R00156; MetaNetX MNXR101935

25. CTP Synthase (NH3), EC 6.3.4.2
   ATP + Ammonium + UTP -> ADP + CTP + 2 H+ + phosphate  (cytoplasm)
   Genes: ERR2221123.contigs.RAST.CDS.824
   Rhea 16600; KEGG R00571; MetaNetX MNXR96944

26. UTPcytidine 5-phosphotransferase, EC 2.7.1.48
   Cytidine + UTP -> CMP + H+ + UDP  (cytoplasm)
   Genes: ERR2221123.contigs.RAST.CDS.1217
   MetaNetX MNXR73672

27. ribonucleoside-triphosphate reductase (UTP), EC 1.17.4.2
   Reduced thioredoxin + UTP -> dUTP + H2O + Oxidized thioredoxin  (cytoplasm)
   Genes: ERR2221123.contigs.RAST.CDS.1422
   KEGG R02023; MetaNetX MNXR104079

28. 5-Nucleotidase (AMP), EC 3.1.3.5
   AMP + H2O -> Adenosine + phosphate  (cytoplasm)
   Genes: ERR2221123.contigs.RAST.CDS.1590
   Rhea 29378; KEGG R00183; MetaNetX MNXR102037

29. Ribonucleoside-Diphosphate Reductase (ADP), EC 1.17.4.1
   ADP + Reduced thioredoxin -> dADP + H2O + Oxidized thioredoxin  (cytoplasm)
   Genes: ERR2221123.contigs.RAST.CDS.1623 and unknown genes
   KEGG R02017; MetaNetX MNXR104060

30. guanylate kinase (GMPdATP), EC 2.7.4.8
   dATP + GMP <-> dADP + GDP  (cytoplasm)
   Genes: ERR2221123.contigs.RAST.CDS.483 or ERR2221123.contigs.RAST.CDS.1627
   MetaNetX MNXR69139

31. ATP:AMP Phosphotransferase Ec:2.7.4.11
   ATP + dAMP(2-) <-> ADP + dADP  (cytoplasm)
   Genes: ERR2221123.contigs.RAST.CDS.725
   MetaNetX MNXR68634

32. Ribonucleoside-Diphosphate Reductase (GDP), EC 1.17.4.1
   GDP + Reduced thioredoxin -> dGDP + H2O + Oxidized thioredoxin  (cytoplasm)
   Genes: unknown genes and ERR2221123.contigs.RAST.CDS.1623
   KEGG R02019; MetaNetX MNXR104062

33. Deoxyguanylate Kinase (dGMP:ATP), EC 2.7.4.12, 2.7.4.13, 2.7.4.8
   ATP + dGMP <-> ADP + dGDP  (cytoplasm)
   Genes: ERR2221123.contigs.RAST.CDS.483 or ERR2221123.contigs.RAST.CDS.1627
   Rhea 12700; KEGG R02090; MetaNetX MNXR97320

34. Ribonucleoside-Diphosphate Reductase (UDP), EC 1.17.4.1
   Reduced thioredoxin + UDP -> dUDP + H2O + Oxidized thioredoxin  (cytoplasm)
   Genes: unknown genes and ERR2221123.contigs.RAST.CDS.1623
   KEGG R02018; MetaNetX MNXR104066

35. ribonucleoside-triphosphate reductase (ATP), EC 1.17.4.2
   ATP + Reduced thioredoxin -> dATP + H2O + Oxidized thioredoxin  (cytoplasm)
   Genes: ERR2221123.contigs.RAST.CDS.1422
   KEGG R02014; MetaNetX MNXR104070

36. ribonucleoside-triphosphate reductase (GTP), EC 1.17.4.2
   GTP + Reduced thioredoxin -> dGTP + H2O + Oxidized thioredoxin  (cytoplasm)
   Genes: ERR2221123.contigs.RAST.CDS.1422
   KEGG R02020; MetaNetX MNXR104073

37. Thymidine Kinase (ATP:Thymidine), EC 2.7.1.145, 2.7.1.21
   ATP + Thymidine -> ADP + dTMP + H+  (cytoplasm)
   Genes: ERR2221123.contigs.RAST.CDS.521
   KEGG R01567; MetaNetX MNXR104885

38. UMP Kinase, EC 2.7.4.14, 2.7.4.22, 2.7.4.4
   ATP + UMP <-> ADP + UDP  (cytoplasm)
   KEGG R00158; MetaNetX MNXR105118

39. Adenylosuccinate Synthase, EC 6.3.4.4
   L-aspartate + GTP + IMP -> N6-(1,2-Dicarboxyethyl)-AMP + GDP + 2 H+ + phosphate  (cytoplasm)
   Genes: ERR2221123.contigs.RAST.CDS.942
   Rhea 15756; KEGG R01135; MetaNetX MNXR95495

40. Deoxyadenosine Deaminase, EC 3.5.4.4
   2-deoxyadenosine + H2O + H+ -> Deoxyinosine + Ammonium  (cytoplasm)
   Genes: ERR2221123.contigs.RAST.CDS.1777
   Rhea 28193; KEGG R02556; MetaNetX MNXR97076

41. Deoxyadenosine Kinase, EC 2.7.1.145, 2.7.1.74, 2.7.1.76
   ATP + 2-deoxyadenosine -> ADP + dAMP(2-) + H+  (cytoplasm)
   Genes: (ERR2221123.contigs.RAST.CDS.902 or ERR2221123.contigs.RAST.CDS.903) and (ERR2221123.contigs.RAST.CDS.903 or ERR2221123.contigs.RAST.CDS.902)
   Rhea 23455; KEGG R02089; MetaNetX MNXR97079

42. 5-Nucleotidase (dAMP), EC 3.1.3.5, 3.1.3.89
   dAMP(2-) + H2O -> 2-deoxyadenosine + phosphate  (cytoplasm)
   Genes: ERR2221123.contigs.RAST.CDS.1590
   Rhea 29374; KEGG R02088; MetaNetX MNXR102036

43. Guanylate Kinase (GMP:ATP), EC 2.7.4.8
   ATP + GMP <-> ADP + GDP  (cytoplasm)
   Genes: ERR2221123.contigs.RAST.CDS.483 or ERR2221123.contigs.RAST.CDS.1627
   Rhea 20783; KEGG R00332; MetaNetX MNXR100144

44. GMP Reductase, EC 1.7.1.7
   GMP + 2 H+ + NADPH -> IMP + NADP+ + Ammonium  (cytoplasm)
   Genes: ERR2221123.contigs.RAST.CDS.941
   Rhea 17188; KEGG R01134; MetaNetX MNXR100382

45. IMP Dehydrogenase, EC 1.1.1.205
   H2O + IMP + NAD+ -> H+ + NADH + Xanthosine 5-phosphate  (cytoplasm)
   Genes: ERR2221123.contigs.RAST.CDS.360
   Rhea 11711; KEGG R01130; MetaNetX MNXR100830

46. GMP Synthase, EC 6.3.5.2
   ATP + L-glutamine + H2O + Xanthosine 5-phosphate -> AMP + L-glutamate + GMP + 2 H+ + Diphosphate  (cytoplasm)
   Genes: ERR2221123.contigs.RAST.CDS.815
   Rhea 11683; KEGG R01231; MetaNetX MNXR100384

47. 5-Nucleotidase (GMP), EC 3.1.3.5
   GMP + H2O -> Guanosine + phosphate  (cytoplasm)
   Genes: ERR2221123.contigs.RAST.CDS.1590
   Rhea 27717; KEGG R01227; MetaNetX MNXR100381

48. Guanosine ribohydrolase, EC 3.2.2.1
   Guanosine + H2O -> Guanine + D-ribose  (cytoplasm)
   Genes: ERR2221123.contigs.RAST.CDS.1852 or ERR2221123.contigs.RAST.CDS.1179
   MetaNetX MNXR69180

49. 5-Nucleotidase (XMP), EC 3.1.3.5
   H2O + Xanthosine 5-phosphate -> phosphate + xanthosine  (cytoplasm)
   Genes: ERR2221123.contigs.RAST.CDS.1590
   Rhea 28533; KEGG R02719; MetaNetX MNXR102029

50. Xanthosine hydrolase, EC 3.2.2.8
   H2O + xanthosine -> D-ribose + Xanthine  (cytoplasm)
   Genes: ERR2221123.contigs.RAST.CDS.1852 or ERR2221123.contigs.RAST.CDS.1179
   MetaNetX MNXR70077

51. 5-Nucleotidase (dGMP), EC 3.1.3.5, 3.1.3.89
   dGMP + H2O -> Deoxyguanosine + phosphate  (cytoplasm)
   Genes: ERR2221123.contigs.RAST.CDS.1590
   Rhea 29382; KEGG R01968; MetaNetX MNXR102038

52. ATP:Deoxyguanosine 5-Phosphotransferase, EC 2.7.1.113
   ATP + Deoxyguanosine -> ADP + dGMP + H+  (cytoplasm)
   Genes: (ERR2221123.contigs.RAST.CDS.902 or ERR2221123.contigs.RAST.CDS.903) and (ERR2221123.contigs.RAST.CDS.902 or ERR2221123.contigs.RAST.CDS.903)
   MetaNetX MNXR1527

Genes: ERR2221123.contigs.RAST.CDS.1820, ERR2221123.contigs.RAST.CDS.725, ERR2221123.contigs.RAST.CDS.1200, ERR2221123.contigs.RAST.CDS.187, ERR2221123.contigs.RAST.CDS.1458, ERR2221123.contigs.RAST.CDS.1899, ERR2221123.contigs.RAST.CDS.942, ERR2221123.contigs.RAST.CDS.824, ERR2221123.contigs.RAST.CDS.1217, ERR2221123.contigs.RAST.CDS.1807, ERR2221123.contigs.RAST.CDS.1777, ERR2221123.contigs.RAST.CDS.902, ERR2221123.contigs.RAST.CDS.903, ERR2221123.contigs.RAST.CDS.483, ERR2221123.contigs.RAST.CDS.1627, ERR2221123.contigs.RAST.CDS.1087, ERR2221123.contigs.RAST.CDS.521, ERR2221123.contigs.RAST.CDS.941, ERR2221123.contigs.RAST.CDS.815, ERR2221123.contigs.RAST.CDS.1852, ERR2221123.contigs.RAST.CDS.1179, ERR2221123.contigs.RAST.CDS.360, ERR2221123.contigs.RAST.CDS.1590, ERR2221123.contigs.RAST.CDS.1623, ERR2221123.contigs.RAST.CDS.1422, ERR2221123.contigs.RAST.CDS.1314